Photodynamic therapy-induced NF-kB survival signaling
Mus musculus pathway, WikiPathways WP3617
This pathway was inferred from Homo sapiens pathway WP3617.gpml (WP3617_r137121) with a 95.0% conversion rate.
Classified as: altered regulatory pathway; cancer

Photodynamic therapy may induce a pro-inflammatory and angiogenic response mediated by NF-κB.


Proteins on this pathway have targeted assays available via the CPTAC Assay Portal.

Steps of the pathway:
- (Tnf, Tnfrsf1a) -> Traf6
- Traf6 -> Chuk
- Chuk -| Ikbkb
- Ikbkb -| (Nfkb1, Rela, Rel, Nfkb2, Relb)
- (Nfkb1, Rela, Rel, Nfkb2, Relb) -> (Nfkb1, Rela, Rel, Nfkb2, Relb)
- (Nfkb1, Rela, Rel, Nfkb2, Relb) -> Proliferation (Vegfa, Ccnd1)
- (Nfkb1, Rela, Rel, Nfkb2, Relb) -> Inflammation (Csf2, IL8, Il6, Il1b, Il1a, Il2, Tnf, Ptgs2, Icam1, Vcam1, CXCL2, Cd40lg, Sele)
- (Nfkb1, Rela, Rel, Nfkb2, Relb) -> Angiogenesis (Mmp3, Mmp9, Vegfa, Mmp2, Mmp1b, Ptgs2)
- (Nfkb1, Rela, Rel, Nfkb2, Relb) -> Survival (Ptgs2, Cflar, Birc2, Birc5, Birc3, Bcl2a1b, Bcl2l2)
- (ROS, Hypoxia) -| Egln2
- (ROS, Hypoxia) -> Chuk
- Egln2 -| Chuk

Gene products (34): Csf2, Il6, Il1b, Il1a, Il2, Vegfa, Ccnd1, Tnf, Egln2, Ikbkb, Chuk, Nfkb1, Rela, Rel, Nfkb2, Traf6, Ptgs2, Icam1, Vcam1, Cxcl2, Cd40lg, Sele, Tnfrsf1a, Relb, Cflar, Birc2, Birc5, Birc3, Bcl2a1b, Bcl2l2, Mmp3, Mmp9, Mmp2, Mmp1b

Small molecules: ROS

Diagram labels: Gene transcription
References:
- Broekgaarden M et al. (2015) Tumor cell survival pathways activated by photodynamic therapy: a molecular basis for pharmacological inhibition strategies. Cancer Metastasis Rev. PMID 26516076
- Weijer R et al. (2015) Low-power photodynamic therapy induces survival signaling in perihilar cholangiocarcinoma cells. BMC Cancer. PMID 26705830